One subsystem of EMBL GEMs Bacillus xerothermodurans ATCC 27380, a genome-scale metabolic model of Bacillus xerothermodurans ATCC 27380: 45 reactions and 30 genes.
The model file names no subsystems; reactions are grouped by the subsystem or pathway that their identifiers have in BiGG, VMH, KEGG or MetaCyc, so a group may be only a fragment of its pathway.

reaction | equation | compartment | EC | gene rule | PMID
4 aminobutyrate reversible transport in via proton symport | 4-Aminobutanoate [extracellular space] + H+ [extracellular space] ⇌ 4-Aminobutanoate [cytosol] + H+ [cytosol] | several | - | - | -
Acetaldehyde reversible transport | Acetaldehyde [extracellular space] ⇌ Acetaldehyde [cytosol] | several | - | none (spontaneous) | -
N-acetylneuraminate proton symport | N-Acetylneuraminate [extracellular space] + H+ [extracellular space] → N-Acetylneuraminate [cytosol] + H+ [cytosol] | several | - | WP_089201077.1 | -
2 oxoglutarate reversible transport via symport | 2-Oxoglutarate [extracellular space] + H+ [extracellular space] ⇌ 2-Oxoglutarate [cytosol] + H+ [cytosol] | several | - | WP_089198873.1 | -
L alanine reversible transport via proton symport | L-Alanine [extracellular space] + H+ [extracellular space] ⇌ L-Alanine [cytosol] + H+ [cytosol] | several | - | WP_089198777.1 | -
Alanine-Sodium symporter | L-Alanine [extracellular space] + Sodium [extracellular space] → L-Alanine [cytosol] + Sodium [cytosol] | several | - | WP_089198777.1 | -
D arabinose reversible transport | D Arabinose [extracellular space] ⇌ D Arabinose [cytosol] | several | - | - | -
Benzoate transport (diffusion) | Benzoate [extracellular space] ⇌ Benzoate [cytosol] | several | - | none (spontaneous) | -
Lysine/Cadaverine antiporter | 1,5-Diaminopentane [cytosol] + H+ [extracellular space] + L-Lysine [extracellular space] → H+ [cytosol] + L-Lysine [cytosol] + 1,5-Diaminopentane [extracellular space] | several | - | - | -
CO2 transporter via diffusion | CO2 [extracellular space] ⇌ CO2 [cytosol] | several | - | none (spontaneous) | -
Carnitine/butyrobetaine antiporter | Gamma-butyrobetaine [cytosol] + L-Carnitine [extracellular space] → L-Carnitine [cytosol] + Gamma-butyrobetaine [extracellular space] | several | - | - | -
Cytidine transport in via sodium symport | Cytidine [extracellular space] + Sodium [extracellular space] → Cytidine [cytosol] + Sodium [cytosol] | several | - | WP_089199323.1 | -
Deoxyadenosine transport in via proton symport | Deoxyadenosine [extracellular space] + H+ [extracellular space] → Deoxyadenosine [cytosol] + H+ [cytosol] | several | - | WP_089199323.1 | -
Deoxycytidine transport in via proton symport | Deoxycytidine [extracellular space] + H+ [extracellular space] → Deoxycytidine [cytosol] + H+ [cytosol] | several | - | WP_089199323.1 | -
Deoxyuridine transport in via proton symport | Deoxyuridine [extracellular space] + H+ [extracellular space] → Deoxyuridine [cytosol] + H+ [cytosol] | several | - | WP_089199323.1 | -
Ethanolamine transport via diffusion  extracellular | Ethanolamine [extracellular space] ⇌ Ethanolamine [cytosol] | several | - | - | -
D-glucose transport in via proton symport | D-Glucose [extracellular space] + H+ [extracellular space] → D-Glucose [cytosol] + H+ [cytosol] | several | - | WP_089199269.1 or WP_089201017.1 | -
Glycolate transport via proton symport, reversible | Glycolate [extracellular space] + H+ [extracellular space] ⇌ Glycolate [cytosol] + H+ [cytosol] | several | - | WP_089200406.1 | -
Glycerol transport via channel | Glycerol [cytosol] ⇌ Glycerol [extracellular space] | several | - | WP_089198031.1 | -
Glycine reversible transport via proton symport | Glycine [extracellular space] + H+ [extracellular space] ⇌ Glycine [cytosol] + H+ [cytosol] | several | - | WP_089198777.1 | -
Guanine reversible transport via proton symport | Guanine [extracellular space] + H+ [extracellular space] → Guanine [cytosol] + H+ [cytosol] | several | - | WP_089201007.1 | -
H2O transport via diffusion | H2O [extracellular space] ⇌ H2O [cytosol] | several | - | none (spontaneous) | -
H2St | Hydrogen sulfide [extracellular space] ⇌ Hydrogen sulfide [cytosol] | several | - | none (spontaneous) | -
Hypoxanthine reversible transport via proton symport | H+ [extracellular space] + Hypoxanthine [extracellular space] → H+ [cytosol] + Hypoxanthine [cytosol] | several | - | WP_089201007.1 | -
Indole transport via proton symport, reversible | H+ [extracellular space] + Indole [extracellular space] ⇌ H+ [cytosol] + Indole [cytosol] | several | - | - | -
Potassium reversible transport  via proton symport | H+ [extracellular space] + Potassium [extracellular space] → H+ [cytosol] + Potassium [cytosol] | several | - | WP_089199407.1 or WP_089199741.1 or (WP_089198789.1 and WP_089199524.1) | -
L lactate reversible transport via proton symport | H+ [extracellular space] + L-Lactate [extracellular space] ⇌ H+ [cytosol] + L-Lactate [cytosol] | several | - | WP_089199269.1 or WP_089200406.1 | -
Maltotetraose transport via ABC system | ATP [cytosol] + H2O [cytosol] + Maltotetraose [extracellular space] → ADP [cytosol] + H+ [cytosol] + Maltotetraose [cytosol] + Phosphate [cytosol] | several | 3.6.3 | WP_089198017.1 and WP_089198042.1 and WP_089199975.1 | -
D mannose transport in via proton symport | H+ [extracellular space] + D-Mannose [extracellular space] → H+ [cytosol] + D-Mannose [cytosol] | several | - | WP_089201017.1 | -
Sodium proton antiporter  HNA is 11 | Sodium [cytosol] + H+ [extracellular space] → H+ [cytosol] + Sodium [extracellular space] | several | - | WP_089201193.1 or WP_089201194.1 or WP_089201195.1 or WP_089201196.1 or WP_089201197.1 or WP_089201268.1 | -
Ammonia reversible transport | Ammonium [extracellular space] ⇌ Ammonium [cytosol] | several | - | WP_089199816.1 (can also be spontaneous) | -
O2 transport  diffusion | O2 [extracellular space] ⇌ O2 [cytosol] | several | - | none (spontaneous) | -
Phosphate reversible transport via symport | H+ [extracellular space] + Phosphate [extracellular space] ⇌ H+ [cytosol] + Phosphate [cytosol] | several | - | WP_089199052.1 | -
Pantothenate reversible transport via proton symport | H+ [extracellular space] + (R)-Pantothenate [extracellular space] ⇌ H+ [cytosol] + (R)-Pantothenate [cytosol] | several | - | WP_089199571.1 | -
L proline reversible transport via proton symport | H+ [extracellular space] + L-Proline [extracellular space] ⇌ H+ [cytosol] + L-Proline [cytosol] | several | - | WP_089199884.1 or WP_089201077.1 | -
Putrescine/ornithine antiporter | Ornithine [cytosol] + Putrescine [extracellular space] ⇌ Putrescine [cytosol] + Ornithine [extracellular space] | several | - | WP_089199740.1 | -
Pyridoxine transport via diffusion | Pyridoxine [extracellular space] ⇌ Pyridoxine [cytosol] | several | - | - | -
Pyruvate transport in via proton symport | H+ [extracellular space] + Pyruvate [extracellular space] ⇌ H+ [cytosol] + Pyruvate [cytosol] | several | - | WP_089199269.1 | -
SO4t4 2 | 2 Sodium [extracellular space] + Sulfate [extracellular space] → 2 Sodium [cytosol] + Sulfate [cytosol] | several | - | WP_089199757.1 | -
Spermidine transport out via proton antiport | Spermidine [cytosol] + H+ [extracellular space] → H+ [cytosol] + Spermidine [extracellular space] | several | - | WP_089199687.1 | -
Succinate transport via proton symport | H+ [extracellular space] + Succinate [extracellular space] ⇌ H+ [cytosol] + Succinate [cytosol] | several | - | WP_089200502.1 | -
Thymidine transport in via sodium symport | Sodium [extracellular space] + Thymidine [extracellular space] → Sodium [cytosol] + Thymidine [cytosol] | several | - | WP_089199323.1 | -
Thiamine transport in via proton symport | H+ [extracellular space] + Thiamin [extracellular space] → H+ [cytosol] + Thiamin [cytosol] | several | - | - | -
Uridine transport in via proton symport | H+ [extracellular space] + Uridine [extracellular space] → H+ [cytosol] + Uridine [cytosol] | several | - | WP_089199323.1 | -
Uridine transport in via sodium symport | Sodium [extracellular space] + Uridine [extracellular space] → Sodium [cytosol] + Uridine [cytosol] | several | - | WP_089199323.1 | -

Subsystem: Transport, extracellular